Protein biosynthesis > aminoacyl-tRNA synthetase activities > valine-tRNA ligase
Ceratophyllum demersum, MapMan bin assignment (PLAZA 5.0)

Identifier: 17.2.22
Parent bin: Protein biosynthesis > aminoacyl-tRNA synthetase activities

Genes assigned to this bin (2):
- CDE08G1587
- CDE10G1341
